One subsystem of Chlorella Ohadii GEM (fayazsoleymani/c_ohadii_GEM), a genome-scale metabolic model of Chlorella ohadii: 3 reactions and 7 genes.

reaction | equation | compartment | EC | gene rule | PMID
(5-glutamyl)-peptide:amino-acid 5-glutamyltransferase | L-glutamate + 3-cyano-L-alanine → gamma-Glutamyl-beta-cyanoalanine + H2O | mitochondrion | - | KAI7838520.1 | -
gamma-glutamyl-beta-aminopropiononitrile amidohydrolase | beta-aminopropionitrile + L-glutamate → gamma-Glutamyl-beta-aminopropiononitrile + H2O | mitochondrion | - | KAI7838520.1 | -
beta-D-glucoside glucohydrolase | lotaustralin + H2O → (2S)-2-hydroxy-2-methylbutanenitrile + beta-D-glucopyranose | cytoplasm | - | KAI7837513.1 or KAI7841512.1 or KAI7841916.1 or KAI7839664.1 or KAI7836464.1 or KAI7836814.1 | -

Genes: KAI7838520.1, KAI7837513.1, KAI7841512.1, KAI7841916.1, KAI7839664.1, KAI7836464.1, KAI7836814.1

Subsystem: Cyanoamino acid metabolism